nonaprenyl diphosphate biosynthesis I

Organism: Cucumis sativus
Source: CucumberCyc enzyme list, placed on PMN pathways by enzyme name (computationally predicted pathway/genome database)

Reaction steps:
1. geranyl diphosphate + 7 3-methylbut-3-en-1-yl diphosphate => all-trans-nonaprenyl diphosphate + 7 diphosphate (EC 2.5.1.84; TRANS-OCTAPRENYLTRANSTRANSFERASE-RXN)
   enzyme: solanesyl diphosphate synthase, encoded by Cucsa.248280, Cucsa.273850

Genes (2): Cucsa.248280, Cucsa.273850

Identifier: PWY-5805
Synonyms: solanesyl diphosphate biosynthesis; solanesyl pyrophosphate biosynthesis
Pathway class: All-trans Polyprenyl Diphosphate Biosynthesis
Part of: superpathway of plastoquinol biosynthesis
Linked pathways: all-trans-nonaprenyl diphosphate -> demethylmenaquinol-9 biosynthesis; all-trans-nonaprenyl diphosphate -> demethylmenaquinol-9 biosynthesis
Evidence in the reference record: experimental

Summary (from the reference record of this pathway):
Summary from MetaCyc: Isoprenoids are among the most diverse and widely distributed natural compounds. They include both essential products (sterols, quinones, prenylated proteins, chlorophylls) and secondary metabolites (plant terpenoids and hormones) [PMID 15024605]. In this pathway geranyl diphosphate and multiple units of isopentenyl diphosphate (IPP) undergo a series of polymerizations to form a polyisoprenoid chain of nine units, known as all-trans-nonaprenyl diphosphate or solanesyl diphosphate. The sequential addition of isoprenyl units to geranyl diphosphate is performed by polyprenyl diphosphate synthase enzymes such as the Rhodobacter capsulatus enzyme solanesyl diphosphate synthase. Isoprenoid units are added to a maximal length that is determined by the specific enzyme. Most organisms generate polyprenyl chains of predominantly one length. Once completed, the polyprenyl chain is incorporated into other molecules, such as quinones. On the other hand, the enzyme that attaches the polyprenyl chain to the quinone precursor molecule does not have a preference towards a particular length. Thus, the length of the polyprenyl chain in the mature quinone molecule is determined by the predominant polyprenyl diphosphate synthase enzyme of the organism. Quinones with nine isoprenyl units in the side chains are very common. They are the predominant form of plastoquinones, found in green plants and cyanobacteria, and are the major quinones in some large Gram-negative and Gram-positive genera, including the Pseudomonads and the Streptococci. For a review detailing the distribution of polyprenyl chain length in different bacteria, see [PMID 7022156]. Nine-isoprenyl quinones are also found in many animals, including the rat.
